Clusters of the STRING functional association network
Organism: Lodderomyces parapsilosis CDC317

Pyrimidine biosynthesis, and Amidohydrolase family: G8B6I4_CANPC, G8BA68_CANPC, G8BC64_CANPC, CPAR2_502890, G8BH39_CANPC
Polyamine metabolic process, and Copper amine oxidase: G8B5B7_CANPC, G8B5M5_CANPC, G8B654_CANPC, G8B7H3_CANPC, G8B9V2_CANPC, G8BB65_CANPC, G8BE24_CANPC, G8BE71_CANPC, G8BFJ3_CANPC, G8BJQ4_CANPC, G8BK61_CANPC, G8BK62_CANPC, G8BKL9_CANPC
Agmatine biosynthesis, and Polyamine biosynthesis: G8B5B7_CANPC, G8B654_CANPC, G8BB65_CANPC, G8BJQ4_CANPC, G8BK61_CANPC
Sulfur amino acid metabolic process, and Heme metabolic process: G8B4W9_CANPC, G8B597_CANPC, G8B5K7_CANPC, G8B667_CANPC, G8B6I2_CANPC, G8B774_CANPC, G8B794_CANPC, G8B7L2_CANPC, G8B7U8_CANPC, G8B856_CANPC, G8B867_CANPC, G8B868_CANPC, G8B8Z2_CANPC, NCP1, G8B9W7_CANPC, G8BA54_CANPC, G8BAL5_CANPC, G8BBC2_CANPC, G8BC65_CANPC, G8BD11_CANPC, G8BDS8_CANPC, G8BE36_CANPC, G8BEQ8_CANPC, MET3, G8BH63_CANPC, G8BH78_CANPC, G8BIF0_CANPC, G8BIY6_CANPC, G8BJ39_CANPC, G8BJ98_CANPC, G8BJG4_CANPC, G8BJL3_CANPC, G8BK80_CANPC, G8BKD7_CANPC
Cysteine metabolic process, and Sulfate assimilation: G8B4W9_CANPC, G8B597_CANPC, G8B5K7_CANPC, G8B667_CANPC, G8B6I2_CANPC, G8B794_CANPC, G8B7L2_CANPC, G8B7U8_CANPC, G8B856_CANPC, G8B867_CANPC, G8B868_CANPC, G8B8Z2_CANPC, NCP1, G8B9W7_CANPC, G8BAL5_CANPC, G8BC65_CANPC, G8BD11_CANPC, G8BEQ8_CANPC, MET3, G8BH63_CANPC, G8BH78_CANPC, G8BIF0_CANPC, G8BJ98_CANPC, G8BK80_CANPC, G8BKD7_CANPC
Cysteine metabolic process, and Sulfate assimilation: G8B4W9_CANPC, G8B597_CANPC, G8B5K7_CANPC, G8B667_CANPC, G8B6I2_CANPC, G8B7L2_CANPC, G8B856_CANPC, G8B8Z2_CANPC, G8B9W7_CANPC, G8BAL5_CANPC, G8BC65_CANPC, G8BD11_CANPC, G8BEQ8_CANPC, MET3, G8BH63_CANPC, G8BIF0_CANPC, G8BJ98_CANPC, G8BK80_CANPC, G8BKD7_CANPC
Cysteine biosynthetic process, and Methylation: G8B597_CANPC, G8B667_CANPC, G8B6I2_CANPC, G8B856_CANPC, G8B8Z2_CANPC, G8BC65_CANPC, G8BD11_CANPC, G8BEQ8_CANPC, G8BIF0_CANPC, G8BKD7_CANPC
Cysteine formation from homocysteine: G8B667_CANPC, G8B856_CANPC, G8B8Z2_CANPC, G8BIF0_CANPC, G8BKD7_CANPC
Sulfate assimilation, and Thiosulphate sulfurtransferase, conserved site: G8B4W9_CANPC, G8B5K7_CANPC, G8B7L2_CANPC, G8B9W7_CANPC, G8BAL5_CANPC, MET3, G8BH63_CANPC, G8BJ98_CANPC
Putative NAD(P)-binding, and Protoporphyrinogen IX metabolic process: G8BBC2_CANPC, G8BDS8_CANPC, G8BE36_CANPC, G8BJ39_CANPC, G8BJG4_CANPC
Mixed, incl. Kynurenine metabolic process, and Mitochondrial outer membrane translocase complex assembly: G8B5C6_CANPC, G8B685_CANPC, G8B937_CANPC, G8BBM5_CANPC, BNA5, G8BCZ0_CANPC, G8BCZ9_CANPC, PUT3, G8BDT0_CANPC, G8BDT4_CANPC, BNA1, G8BGF7_CANPC, BNA4, G8BL59_CANPC
Kynurenine metabolic process: G8B685_CANPC, BNA5, G8BDT0_CANPC, BNA4, G8BL59_CANPC
Mixed, incl. Aquaporin-like, and Regulation of proline metabolic process: G8B5C6_CANPC, G8B937_CANPC, G8BCZ9_CANPC, PUT3, G8BDT4_CANPC
Glycolysis, and Pentose-phosphate shunt: G8B4R0_CANPC, G8B5I4_CANPC, G8B6I7_CANPC, G8B6S1_CANPC, G8B7M7_CANPC, G8B811_CANPC, G8B877_CANPC, G8B878_CANPC, G8B8S9_CANPC, G8B985_CANPC, ZWF1, G8BA52_CANPC, G8BB25_CANPC, G8BB33_CANPC, G8BB94_CANPC, G8BBC9_CANPC, G8BCR2_CANPC, G8BCT3_CANPC, G8BDD0_CANPC, G8BDD2_CANPC, G8BDY8_CANPC, G8BE40_CANPC, G8BED7_CANPC, G8BEJ6_CANPC, G8BFI3_CANPC, G8BFJ6_CANPC, GND1, G8BFZ9_CANPC, G8BG53_CANPC, PGI1, G8BGE6_CANPC, G8BGH6_CANPC, G8BH00_CANPC, G8BH16_CANPC, G8BHD5_CANPC, G8BI56_CANPC, G8BJ95_CANPC, G8BJ97_CANPC, G8BJI6_CANPC, G8BKM4_CANPC, G8BL15_CANPC, G8BL16_CANPC, DAC1
Glycolytic process, and Pentose-phosphate shunt: G8B4R0_CANPC, G8B5I4_CANPC, G8B6I7_CANPC, G8B6S1_CANPC, G8B7M7_CANPC, G8B811_CANPC, G8B878_CANPC, G8B8S9_CANPC, G8B985_CANPC, ZWF1, G8BA52_CANPC, G8BB25_CANPC, G8BB33_CANPC, G8BB94_CANPC, G8BBC9_CANPC, G8BCR2_CANPC, G8BCT3_CANPC, G8BDD0_CANPC, G8BDD2_CANPC, G8BE40_CANPC, G8BED7_CANPC, G8BEJ6_CANPC, G8BFI3_CANPC, G8BFJ6_CANPC, GND1, G8BFZ9_CANPC, G8BG53_CANPC, PGI1, G8BGE6_CANPC, G8BGH6_CANPC, G8BH00_CANPC, G8BHD5_CANPC, G8BI56_CANPC, G8BJ97_CANPC, G8BJI6_CANPC, G8BKM4_CANPC
Glycolysis, and Insulin effects increased synthesis of Xylulose-5-Phosphate: G8B5I4_CANPC, G8B6I7_CANPC, G8B6S1_CANPC, G8B7M7_CANPC, G8B811_CANPC, G8B878_CANPC, G8B985_CANPC, G8BA52_CANPC, G8BB25_CANPC, G8BB33_CANPC, G8BB94_CANPC, G8BBC9_CANPC, G8BCR2_CANPC, G8BCT3_CANPC, G8BDD0_CANPC, G8BDD2_CANPC, G8BE40_CANPC, G8BFI3_CANPC, G8BFJ6_CANPC, G8BFZ9_CANPC, PGI1, G8BGE6_CANPC, G8BGH6_CANPC, G8BI56_CANPC, G8BJI6_CANPC, G8BKM4_CANPC
Glycolytic process: G8B5I4_CANPC, G8B878_CANPC, G8BB25_CANPC, G8BB94_CANPC, G8BCR2_CANPC, G8BCT3_CANPC, G8BDD2_CANPC, G8BE40_CANPC, PGI1, G8BI56_CANPC
Gluconeogenesis: G8BCR2_CANPC, G8BDD2_CANPC, G8BE40_CANPC, PGI1, G8BI56_CANPC
Mixed, incl. Acetate transport, and TRAM/LAG1/CLN8 homology domain: G8B576_CANPC, G8B5D9_CANPC, G8B5T6_CANPC, G8B5T7_CANPC, G8B6S2_CANPC, G8B6V6_CANPC, G8BAF5_CANPC, G8BAL6_CANPC, YWP1, G8BDK1_CANPC, G8BGQ9_CANPC, G8BHT4_CANPC, G8BKP7_CANPC
Phosphofructokinase activity, and Insulin effects increased synthesis of Xylulose-5-Phosphate: G8B6I7_CANPC, G8B811_CANPC, G8B985_CANPC, G8BA52_CANPC, G8BB33_CANPC, G8BDD0_CANPC, G8BFI3_CANPC, G8BFZ9_CANPC, G8BGE6_CANPC, G8BGH6_CANPC, G8BJI6_CANPC, G8BKM4_CANPC
Fructose 1,6-bisphosphate metabolic process, and Insulin effects increased synthesis of Xylulose-5-Phosphate: G8B6I7_CANPC, G8BA52_CANPC, G8BB33_CANPC, G8BFI3_CANPC, G8BFZ9_CANPC, G8BGH6_CANPC, G8BKM4_CANPC
Mixed, incl. TRAM/LAG1/CLN8 homology domain, and Acetate transport: G8B576_CANPC, G8B5T6_CANPC, G8B5T7_CANPC, G8B6V6_CANPC, G8BAF5_CANPC, G8BDK1_CANPC, G8BGQ9_CANPC
Pentose-phosphate shunt, and Formation of xylulose-5-phosphate: G8B4R0_CANPC, G8B8S9_CANPC, ZWF1, G8BED7_CANPC, G8BEJ6_CANPC, GND1, G8BG53_CANPC, G8BH00_CANPC, G8BHD5_CANPC, G8BJ97_CANPC
Pentose-phosphate shunt, non-oxidative branch, and Formation of xylulose-5-phosphate: G8B4R0_CANPC, G8B8S9_CANPC, G8BEJ6_CANPC, G8BH00_CANPC, G8BHD5_CANPC
Pentose-phosphate shunt, oxidative branch: ZWF1, G8BED7_CANPC, GND1, G8BG53_CANPC, G8BJ97_CANPC
Glucosamine metabolic process, and Synthesis of UDP-N-acetyl-glucosamine: G8BDY8_CANPC, G8BJ95_CANPC, G8BL15_CANPC, G8BL16_CANPC, DAC1
Mixed, incl. Glycogen metabolism, and Nucleotide-sugar metabolic process: G8B4U8_CANPC, G8B518_CANPC, G8B525_CANPC, G8B5I6_CANPC, G8B5U9_CANPC, G8B614_CANPC, G8B6J8_CANPC, CPAR2_106130, GAL10, GAL102, GAL7, G8B826_CANPC, G8B8P9_CANPC, G8B914_CANPC, G8B952_CANPC, G8BB15_CANPC, G8BB20_CANPC, G8BBF5_CANPC, NTC1, ATC1, G8BDL2_CANPC, G8BF87_CANPC, G8BFV6_CANPC, G8BGB1_CANPC, G8BGJ9_CANPC, G8BH27_CANPC, G8BH52_CANPC, G8BHJ9_CANPC, G8BK05_CANPC
Nucleotide-sugar metabolic process, and Glycogen metabolism: G8B4U8_CANPC, G8B5I6_CANPC, G8B5U9_CANPC, G8B6J8_CANPC, CPAR2_106130, GAL10, GAL102, GAL7, G8B826_CANPC, G8B8P9_CANPC, G8B952_CANPC, G8BB15_CANPC, G8BB20_CANPC, G8BBF5_CANPC, NTC1, ATC1, G8BF87_CANPC, G8BFV6_CANPC, G8BGB1_CANPC, G8BGJ9_CANPC, G8BH27_CANPC, G8BH52_CANPC, G8BK05_CANPC
Glycogen metabolism, and Alpha,alpha-trehalose-phosphate synthase complex (UDP-forming): G8B4U8_CANPC, G8B5U9_CANPC, G8B8P9_CANPC, G8B952_CANPC, G8BB20_CANPC, G8BBF5_CANPC, NTC1, G8BFV6_CANPC, G8BGB1_CANPC, G8BGJ9_CANPC, G8BH52_CANPC, G8BK05_CANPC
Alpha,alpha-trehalose-phosphate synthase complex (UDP-forming), and Glycogen biosynthetic process: G8B4U8_CANPC, G8B5U9_CANPC, G8B8P9_CANPC, NTC1, G8BGB1_CANPC, G8BGJ9_CANPC, G8BK05_CANPC
Glycogen breakdown (glycogenolysis), and UDPGP family: G8B952_CANPC, G8BB20_CANPC, G8BBF5_CANPC, G8BFV6_CANPC, G8BH52_CANPC
Nucleotide-sugar metabolic process: G8B6J8_CANPC, CPAR2_106130, GAL10, GAL102, GAL7, G8BF87_CANPC
Glycosyl transferase, family 1, and Glycogen binding: G8B518_CANPC, G8B525_CANPC, G8B614_CANPC, G8BDL2_CANPC, G8BHJ9_CANPC
Mixed, incl. Fructose biosynthesis, and Formate catabolic process: G8B555_CANPC, CPAR2_109870, G8B648_CANPC, G8B676_CANPC, G8B6L1_CANPC, G8B6L5_CANPC, G8B724_CANPC, LPG20, G8BAK1_CANPC, G8BAN9_CANPC, G8BB93_CANPC, G8BBA2_CANPC, G8BBD2_CANPC, G8BCI5_CANPC, G8BEF4_CANPC, G8BEL9_CANPC, G8BFR7_CANPC, G8BFR8_CANPC, G8BHW3_CANPC, G8BIL5_CANPC, G8BJ73_CANPC, G8BJR6_CANPC, G8BK21_CANPC, G8BK68_CANPC, G8BKW6_CANPC, G8BL09_CANPC, G8BL20_CANPC, G8BL98_CANPC
Fructose biosynthesis, and NAD-dependent formate dehydrogenase: G8B555_CANPC, CPAR2_109870, G8B648_CANPC, G8B676_CANPC, G8B6L1_CANPC, G8B6L5_CANPC, G8BAK1_CANPC, G8BAN9_CANPC, G8BB93_CANPC, G8BBA2_CANPC, G8BEF4_CANPC, G8BFR7_CANPC, G8BFR8_CANPC, G8BHW3_CANPC, G8BIL5_CANPC, G8BJ73_CANPC, G8BJR6_CANPC, G8BK21_CANPC, G8BK68_CANPC, G8BKW6_CANPC, G8BL09_CANPC, G8BL20_CANPC, G8BL98_CANPC
NAD-dependent formate dehydrogenase, and Aldo-keto reductase: G8B648_CANPC, G8B676_CANPC, G8BAK1_CANPC, G8BAN9_CANPC, G8BFR7_CANPC, G8BFR8_CANPC, G8BIL5_CANPC, G8BJ73_CANPC, G8BJR6_CANPC, G8BK21_CANPC, G8BK68_CANPC, G8BL09_CANPC, G8BL20_CANPC
NAD-dependent formate dehydrogenase, and D-xylose metabolic process: G8B676_CANPC, G8BAN9_CANPC, G8BFR7_CANPC, G8BFR8_CANPC, G8BJ73_CANPC, G8BL09_CANPC
Gfo/Idh/MocA-like oxidoreductase, N-terminal, and Formation of xylulose-5-phosphate: G8B555_CANPC, G8B6L1_CANPC, G8B6L5_CANPC, G8BEF4_CANPC, G8BHW3_CANPC, G8BKW6_CANPC
Mixed, incl. Fatty acid beta-oxidation, and KR domain: G8B4R1_CANPC, G8B4X4_CANPC, G8B506_CANPC, G8B5M4_CANPC, G8B5Y3_CANPC, G8B6P2_CANPC, G8B6U4_CANPC, G8B7A7_CANPC, G8B7S7_CANPC, G8B7T1_CANPC, G8B806_CANPC, G8B876_CANPC, LYS2, G8B8P6_CANPC, G8B934_CANPC, G8B9U0_CANPC, G8BAY7_CANPC, G8BAZ7_CANPC, G8BAZ8_CANPC, G8BAZ9_CANPC, G8BB78_CANPC, G8BBD5_CANPC, G8BC36_CANPC, G8BCD4_CANPC, G8BCJ0_CANPC, G8BD25_CANPC, G8BDD8_CANPC, G8BEE0_CANPC, OCT1, UGA3, G8BF08_CANPC, G8BF23_CANPC, G8BF95_CANPC, G8BFX1_CANPC, G8BG43_CANPC, G8BGC3_CANPC, G8BGC9_CANPC, G8BGD0_CANPC, G8BGF5_CANPC, G8BGT2_CANPC, G8BGZ7_CANPC, G8BHC5_CANPC, G8BHD8_CANPC, SCR2, SCR3, ADH, SOU2, G8BI44_CANPC, G8BIM7_CANPC, G8BIS1_CANPC, G8BJC6_CANPC, G8BJG3_CANPC, OSC1, G8BJP5_CANPC, G8BKB3_CANPC, G8BL11_CANPC
Fatty acid beta-oxidation, and Valine catabolic process: G8B506_CANPC, G8B5Y3_CANPC, G8B6P2_CANPC, G8B806_CANPC, G8B876_CANPC, G8B8P6_CANPC, G8B9U0_CANPC, G8BAY7_CANPC, G8BAZ7_CANPC, G8BAZ8_CANPC, G8BAZ9_CANPC, G8BB78_CANPC, G8BBD5_CANPC, G8BEE0_CANPC, OCT1, G8BF08_CANPC, G8BF23_CANPC, G8BFX1_CANPC, G8BGC3_CANPC, G8BGC9_CANPC, G8BGD0_CANPC, G8BGT2_CANPC, G8BGZ7_CANPC, G8BHD8_CANPC, G8BI44_CANPC, G8BIM7_CANPC, G8BJG3_CANPC, OSC1, G8BKB3_CANPC, G8BL11_CANPC
